Organism: Olea europaea
Source: MapMan bin assignment (PLAZA 5.0)

Genes assigned to this bin (4):
Oeu027406.1, Oeu023110.1, Oeu022754.1, Oeu008162.1

MapMan bin: Cell wall organisation > cellulose > cellulose synthase complex (CSC) > CSC assembly > regulatory protein (STELLO)
Identifier: 21.1.1.2.1
Parent bin: Cell wall organisation > cellulose > cellulose synthase complex (CSC) > CSC assembly
